A KEGG organism pathway
Organism: Tunturiibacter gelidiferens (Prokaryotes > Bacteria > Acidobacteriota > Tunturiibacter)
Projected from a reference pathway through KEGG orthologs, so not all of it need apply to this organism.
Only part of this genome's gene assignments is listed here.

[Reactions]
- GTP => 2,5-Diamino-6-(5-phospho-D-ribosylamino)pyrimidin-4(3H)-one. GTP + 4 H2O <=> Formate + 2,5-Diamino-6-(5-phospho-D-ribosylamino)pyrimidin-4(3H)-one + 2 Orthophosphate (R00425, EC 3.5.4.25). Catalysed by GTP cyclohydrolase II: ribA (RBB81_14395); 3,4-dihydroxy 2-butanone 4-phosphate synthase / GTP cyclohydrolase II: ribB (RBB81_15500).
- 2,5-Diamino-6-(5-phospho-D-ribosylamino)pyrimidin-4(3H)-one => 5-Amino-6-(5'-phosphoribosylamino)uracil. 2,5-Diamino-6-(5-phospho-D-ribosylamino)pyrimidin-4(3H)-one + H2O <=> 5-Amino-6-(5'-phosphoribosylamino)uracil + Ammonia (R03459, EC 3.5.4.26). Catalysed by diaminohydroxyphosphoribosylaminopyrimidine deaminase / 5-amino-6-(5-phosphoribosylamino)uracil reductase: ribD (RBB81_13485).
- 5-Amino-6-(5'-phosphoribosylamino)uracil => 5-Amino-6-(5'-phospho-D-ribitylamino)uracil. 5-Amino-6-(5'-phospho-D-ribitylamino)uracil + NADP+ <=> 5-Amino-6-(5'-phosphoribosylamino)uracil + NADPH + H+ (R03458, EC 1.1.1.193). Catalysed by diaminohydroxyphosphoribosylaminopyrimidine deaminase / 5-amino-6-(5-phosphoribosylamino)uracil reductase: ribD.
- D-Ribulose 5-phosphate => L-3,4-Dihydroxybutan-2-one 4-phosphate. D-Ribulose 5-phosphate <=> L-3,4-Dihydroxybutan-2-one 4-phosphate + Formate (R07281, EC 4.1.99.12). Catalysed by 3,4-dihydroxy 2-butanone 4-phosphate synthase / GTP cyclohydrolase II: ribB.
- 5-Amino-6-(1-D-ribitylamino)uracil + L-3,4-Dihydroxybutan-2-one 4-phosphate => 6,7-Dimethyl-8-(D-ribityl)lumazine. 5-Amino-6-(1-D-ribitylamino)uracil + L-3,4-Dihydroxybutan-2-one 4-phosphate <=> 6,7-Dimethyl-8-(D-ribityl)lumazine + 2 H2O + Orthophosphate (R04457, EC 2.5.1.78). Catalysed by 6,7-dimethyl-8-ribityllumazine synthase: ribH (RBB81_23065).
- Reduced FMN => Dimethylbenzimidazole. Reduced FMN + Oxygen <=> Dimethylbenzimidazole + D-Erythrose 4-phosphate + H2O (R09083, EC 1.13.11.79). Catalysed by 5,6-dimethylbenzimidazole synthase: bluB (RBB81_07535).

This pathway is Riboflavin metabolism - Tunturiibacter gelidiferens.
KEGG pathway tgi00740
Class: Metabolism > Metabolism of cofactors and vitamins
